One subsystem of KBase model GCF_000969885.1, a genome-scale metabolic model of Methanosarcina thermophila TM-1: 39 reactions and 19 genes.
The model file names no subsystems; reactions are grouped by the subsystem or pathway that their identifiers have in BiGG, VMH, KEGG or MetaCyc, so a group may be only a fragment of its pathway.

reaction | equation | compartment | EC | gene rule | PMID
Lead (Pb+2) ABC transporter | H2O [cytosol] + ATP [cytosol] + Pb [cytosol] → ADP [cytosol] + Phosphate [cytosol] + H+ [cytosol] + Pb [extracellular space] | several | - | MSTHT_RS13575 and MSTHT_RS10285 and MSTHT_RS05080 and MSTHT_RS01830 | -
oligopeptide-transporting ATPase | H2O [cytosol] + ATP [cytosol] + L-alanylglycine [extracellular space] → ADP [cytosol] + Phosphate [cytosol] + H+ [cytosol] + L-alanylglycine [cytosol] | several | 3.6.3.23, 3.A.1.5.- | MSTHT_RS01680 or nikC [MSTHT_RS01660] or (MSTHT_RS10465 and MSTHT_RS10460) or MSTHT_RS01675 | -
Dipeptide transport via ABC system (ala-thr) | H2O [cytosol] + ATP [cytosol] + ala-L-Thr-L [extracellular space] → ADP [cytosol] + Phosphate [cytosol] + H+ [cytosol] + ala-L-Thr-L [cytosol] | several | 3.A.1.5.- | MSTHT_RS01680 or nikC [MSTHT_RS01660] or (MSTHT_RS10460 and MSTHT_RS10465) or MSTHT_RS01675 | -
phosphate ABC transporter permease protein | PPi [cytosol] + H+ [cytosol] → PPi [extracellular space] + H+ [extracellular space] | several | - | MSTHT_RS01420 | -
Dipeptide transport via ABC system (ala-glu) | H2O [cytosol] + ATP [cytosol] + ala-L-glu-L [extracellular space] → ADP [cytosol] + Phosphate [cytosol] + H+ [cytosol] + ala-L-glu-L [cytosol] | several | 3.A.1.5.- | MSTHT_RS01680 or nikC [MSTHT_RS01660] or (MSTHT_RS10460 and MSTHT_RS10465) or MSTHT_RS01675 | -
oligopeptide-transporting ATPase | H2O [cytosol] + ATP [cytosol] + Cys-Gly [extracellular space] → ADP [cytosol] + Phosphate [cytosol] + H+ [cytosol] + Cys-Gly [cytosol] | several | 3.6.3.23, 3.A.1.5.- | MSTHT_RS01680 or nikC [MSTHT_RS01660] or (MSTHT_RS10465 and MSTHT_RS10460) or MSTHT_RS01675 | -
Ammonia transport via diffusion | NH3 [extracellular space] ⇌ NH3 [cytosol] | several | - | MSTHT_RS12265 | -
oligopeptide-transporting ATPase | H2O [cytosol] + ATP [cytosol] + Gly-Met [extracellular space] → ADP [cytosol] + Phosphate [cytosol] + H+ [cytosol] + Gly-Met [cytosol] | several | 3.6.3.23, 3.A.1.5.- | MSTHT_RS01680 or nikC [MSTHT_RS01660] or (MSTHT_RS10460 and MSTHT_RS10465) or MSTHT_RS01675 | -
cytochrome oxidase bo3 (ubiquinol-8: 2.5 protons) | 0.5 O2 [cytosol] + 2.5 H+ [cytosol] + Ubiquinol-8 [cytosol] → H2O [cytosol] + 2.5 H+ [extracellular space] + Ubiquinone-8 [cytosol] | several | - | MSTHT_RS07680 and cydB [MSTHT_RS07685] | -
oligopeptide-transporting ATPase | H2O [cytosol] + ATP [cytosol] + ala-L-asp-L [extracellular space] → ADP [cytosol] + Phosphate [cytosol] + H+ [cytosol] + ala-L-asp-L [cytosol] | several | 3.6.3.23, 3.A.1.5.- | MSTHT_RS01680 or nikC [MSTHT_RS01660] or (MSTHT_RS10460 and MSTHT_RS10465) or MSTHT_RS01675 | -
Gly-Phe ABC transporters | H2O [cytosol] + ATP [cytosol] + Gly-Phe [extracellular space] → ADP [cytosol] + Phosphate [cytosol] + H+ [cytosol] + Gly-Phe [cytosol] | several | 3.A.1.5.- | MSTHT_RS01680 or nikC [MSTHT_RS01660] or (MSTHT_RS10465 and MSTHT_RS10460) or MSTHT_RS01675 | -
Gly-Cys ABC transporters | H2O [cytosol] + ATP [cytosol] + Gly-Cys [extracellular space] → ADP [cytosol] + Phosphate [cytosol] + H+ [cytosol] + Gly-Cys [cytosol] | several | 3.A.1.5.- | MSTHT_RS01680 or nikC [MSTHT_RS01660] or (MSTHT_RS10465 and MSTHT_RS10460) or MSTHT_RS01675 | -
Xanthine ion-coupled transport | H+ [extracellular space] + XAN [extracellular space] ⇌ H+ [cytosol] + XAN [cytosol] | several | 2.A.40.-.- | MSTHT_RS07630 | -
oligopeptide-transporting ATPase | H2O [cytosol] + ATP [cytosol] + Gly-Gln [extracellular space] → ADP [cytosol] + Phosphate [cytosol] + H+ [cytosol] + Gly-Gln [cytosol] | several | 3.6.3.23, 3.A.1.5.- | MSTHT_RS01680 or nikC [MSTHT_RS01660] or (MSTHT_RS10465 and MSTHT_RS10460) or MSTHT_RS01675 | -
Arsenate transporter | Arsenate [cytosol] → Arsenate [extracellular space] | several | - | MSTHT_RS09325 | -
Inorganic phosphate transporter | Phosphate [cytosol] + H+ [cytosol] → Phosphate [extracellular space] + H+ [extracellular space] | several | 2.A.20.-.- | MSTHT_RS01420 | -
ZN2t4 | Zn2+ [cytosol] + H+ [extracellular space] + K+ [extracellular space] ⇌ Zn2+ [extracellular space] + H+ [cytosol] + K+ [cytosol] | several | - | MSTHT_RS01815 | -
Gly-Try ABC transporters | H2O [cytosol] + ATP [cytosol] + Gly-Tyr [extracellular space] → ADP [cytosol] + Phosphate [cytosol] + H+ [cytosol] + Gly-Tyr [cytosol] | several | 3.A.1.5.- | MSTHT_RS01680 or nikC [MSTHT_RS01660] or (MSTHT_RS10460 and MSTHT_RS10465) or MSTHT_RS01675 | -
cobalt transport in/out via permease (no H+) | Co2+ [cytosol] ⇌ Co2+ [extracellular space] | several | - | corA [MSTHT_RS03195] | -
oligopeptide-transporting ATPase | H2O [cytosol] + ATP [cytosol] + Ala-Leu [extracellular space] → ADP [cytosol] + Phosphate [cytosol] + H+ [cytosol] + Ala-Leu [cytosol] | several | 3.6.3.23, 3.A.1.5.- | MSTHT_RS01680 or nikC [MSTHT_RS01660] or (MSTHT_RS10465 and MSTHT_RS10460) or MSTHT_RS01675 | -
nitrate-transporting ATPase | H2O [cytosol] + ATP [cytosol] + Nitrate [extracellular space] → ADP [cytosol] + Phosphate [cytosol] + H+ [cytosol] + Nitrate [cytosol] | several | 3.6.3.26, 7.3.2.e | MSTHT_RS09840 | -
cadminum transport out via antiport | H+ [extracellular space] + K+ [extracellular space] + Cd2+ [cytosol] ⇌ H+ [cytosol] + K+ [cytosol] + Cd2+ [extracellular space] | several | - | MSTHT_RS01815 | -
oligopeptide-transporting ATPase | H2O [cytosol] + ATP [cytosol] + gly-asp-L [extracellular space] → ADP [cytosol] + Phosphate [cytosol] + H+ [cytosol] + gly-asp-L [cytosol] | several | 3.6.3.23 | MSTHT_RS01680 or nikC [MSTHT_RS01660] or (MSTHT_RS10465 and MSTHT_RS10460) or MSTHT_RS01675 | -
Dipeptide transport via ABC system (gly-pro-L) | H2O [cytosol] + ATP [cytosol] + gly-pro-L [extracellular space] → ADP [cytosol] + Phosphate [cytosol] + H+ [cytosol] + gly-pro-L [cytosol] | several | 3.A.1.5.- | MSTHT_RS01680 or nikC [MSTHT_RS01660] or (MSTHT_RS10460 and MSTHT_RS10465) or MSTHT_RS01675 | -
Gly-Leu ABC transporters | H2O [cytosol] + ATP [cytosol] + Gly-Leu [extracellular space] → ADP [cytosol] + Phosphate [cytosol] + H+ [cytosol] + Gly-Leu [cytosol] | several | 3.A.1.5.- | MSTHT_RS01680 or nikC [MSTHT_RS01660] or (MSTHT_RS10460 and MSTHT_RS10465) or MSTHT_RS01675 | -
Biotin ABC transporter | H2O [cytosol] + ATP [cytosol] + BIOT [extracellular space] → ADP [cytosol] + Phosphate [cytosol] + H+ [cytosol] + BIOT [cytosol] | several | - | MSTHT_RS08505 | -
O2 transport via diffusion | O2 [extracellular space] ⇌ O2 [cytosol] | several | - | - | -
Dipeptide transport via ABC system (gly-glu) | H2O [cytosol] + ATP [cytosol] + gly-glu-L [extracellular space] → ADP [cytosol] + Phosphate [cytosol] + H+ [cytosol] + gly-glu-L [cytosol] | several | - | MSTHT_RS01680 or nikC [MSTHT_RS01660] or (MSTHT_RS10465 and MSTHT_RS10460) or MSTHT_RS01675 | -
oligopeptide-transporting ATPase | H2O [cytosol] + ATP [cytosol] + Ala-Gln [extracellular space] → ADP [cytosol] + Phosphate [cytosol] + H+ [cytosol] + Ala-Gln [cytosol] | several | 3.6.3.23, 3.A.1.5.- | MSTHT_RS01680 or nikC [MSTHT_RS01660] or (MSTHT_RS10465 and MSTHT_RS10460) or MSTHT_RS01675 | -
Dipeptide transport via ABC system (met-ala) | H2O [cytosol] + ATP [cytosol] + met-L-ala-L [extracellular space] → ADP [cytosol] + Phosphate [cytosol] + H+ [cytosol] + met-L-ala-L [cytosol] | several | 3.A.1.5.- | MSTHT_RS01680 or nikC [MSTHT_RS01660] or (MSTHT_RS10465 and MSTHT_RS10460) or MSTHT_RS01675 | -
Dipeptide transport via ABC system (gly-asn) | H2O [cytosol] + ATP [cytosol] + gly-asn-L [extracellular space] → ADP [cytosol] + Phosphate [cytosol] + H+ [cytosol] + gly-asn-L [cytosol] | several | 3.A.1.5.- | MSTHT_RS01680 or nikC [MSTHT_RS01660] or (MSTHT_RS10465 and MSTHT_RS10460) or MSTHT_RS01675 | -
oligopeptide-transporting ATPase | H2O [cytosol] + ATP [cytosol] + Ala-His [extracellular space] → ADP [cytosol] + Phosphate [cytosol] + H+ [cytosol] + Ala-His [cytosol] | several | 3.6.3.23, 3.A.1.5.- | MSTHT_RS01680 or nikC [MSTHT_RS01660] or (MSTHT_RS10465 and MSTHT_RS10460) or MSTHT_RS01675 | -
CO2 transporter via diffusion | CO2 [extracellular space] ⇌ CO2 [cytosol] | several | - | - | -
sulfate transport in via proton symport | Sulfate [extracellular space] + H+ [extracellular space] → Sulfate [cytosol] + H+ [cytosol] | several | 2.A.53.-.- | - | -
chlorideion transport out via diffusion | Cl- [extracellular space] → Cl- [cytosol] | several | - | - | -
Copper transport via ABC system | H2O [cytosol] + ATP [cytosol] + Cu2+ [extracellular space] → ADP [cytosol] + Phosphate [cytosol] + Cu2+ [cytosol] + H+ [cytosol] | several | - | MSTHT_RS13575 and MSTHT_RS10285 and MSTHT_RS01830 and MSTHT_RS05080 | -
Copper-transporting ATPase | H2O [cytosol] + ATP [cytosol] + Cu2+ [cytosol] → ADP [cytosol] + Phosphate [cytosol] + Cu2+ [extracellular space] + H+ [cytosol] | several | 3.6.3.-, 3.6.3.4, 3.A.3.-.- | MSTHT_RS01830 and MSTHT_RS05080 and MSTHT_RS13575 and MSTHT_RS10285 | -
Mg2+-importing ATPase | H2O [cytosol] + ATP [cytosol] + Mg [extracellular space] → ADP [cytosol] + Phosphate [cytosol] + H+ [cytosol] + Mg [cytosol] | several | 3.6.3.2, 7.2.2.m | - | -
magnesium transport in/out via permease (no H+) | Mg [cytosol] ⇌ Mg [extracellular space] | several | 1.A.35.-.- | corA [MSTHT_RS03195] | -

Genes: MSTHT_RS13575, MSTHT_RS10285, MSTHT_RS05080, MSTHT_RS01830, MSTHT_RS01680, nikC, MSTHT_RS10465, MSTHT_RS10460, MSTHT_RS01675, MSTHT_RS01420, MSTHT_RS12265, MSTHT_RS07680, cydB, MSTHT_RS07630, MSTHT_RS09325, MSTHT_RS01815, corA, MSTHT_RS09840, MSTHT_RS08505

Subsystem: Transport